Citrate cycle (TCA cycle) - Halorhodospira halochloris
KEGG pathway hhk00020
Organism: Halorhodospira halochloris (Prokaryotes > Bacteria > other Gammaproteobacteria > Halorhodospira)
Genes are placed on KEGG's reference pathway by orthology. The organism may not use every step.
Class: Metabolism > Carbohydrate metabolism

[Citrate cycle (TCA cycle, Krebs cycle) (module M00009, complete in this genome)]
(1) Acetyl-CoA + Oxaloacetate <=> Citrate. Citrate + CoA <=> Acetyl-CoA + H2O + Oxaloacetate (R00351, EC 2.3.3.1). Catalysed by citrate synthase: gltA (HH1059_02050).
(2) Citrate <=> Isocitrate. Citrate <=> cis-Aconitate + H2O (R01325, EC 4.2.1.3). Catalysed by aconitate hydratase: HH1059_08150. Then: Isocitrate <=> cis-Aconitate + H2O (R01900, EC 4.2.1.3). Catalysed by aconitate hydratase: HH1059_08150. Alternatively: Citrate <=> Isocitrate (R01324, EC 4.2.1.3). Catalysed by aconitate hydratase: HH1059_08150.
(3) Isocitrate => 2-Oxoglutarate. Isocitrate + NADP+ <=> Oxalosuccinate + NADPH + H+ (R01899, EC 1.1.1.42). Catalysed by isocitrate dehydrogenase: HH1059_01670. Then: Oxalosuccinate <=> 2-Oxoglutarate + CO2 (R00268, EC 1.1.1.42). Catalysed by isocitrate dehydrogenase: HH1059_01670. Alternatively: Isocitrate + NADP+ <=> 2-Oxoglutarate + CO2 + NADPH + H+ (R00267, EC 1.1.1.42). Catalysed by isocitrate dehydrogenase: HH1059_01670.
(4) 2-Oxoglutarate + Enzyme N6-(lipoyl)lysine => [Dihydrolipoyllysine-residue succinyltransferase] S-succinyldihydrolipoyllysine. 2-Oxoglutarate + Thiamin diphosphate <=> 3-Carboxy-1-hydroxypropyl-ThPP + CO2 (R00621, EC 1.2.4.2). Catalysed by 2-oxoglutarate dehydrogenase E1 component: sucA (HH1059_01060). Then: 3-Carboxy-1-hydroxypropyl-ThPP + Enzyme N6-(lipoyl)lysine <=> [Dihydrolipoyllysine-residue succinyltransferase] S-succinyldihydrolipoyllysine + Thiamin diphosphate (R03316, EC 1.2.4.2). Catalysed by 2-oxoglutarate dehydrogenase E1 component: sucA. Alternatively: 2-Oxoglutarate + Enzyme N6-(lipoyl)lysine <=> [Dihydrolipoyllysine-residue succinyltransferase] S-succinyldihydrolipoyllysine + CO2 (R01700, EC 1.2.4.2). Catalysed by 2-oxoglutarate dehydrogenase E1 component: sucA.
(5) [Dihydrolipoyllysine-residue succinyltransferase] S-succinyldihydrolipoyllysine <=> Succinyl-CoA + Enzyme N6-(dihydrolipoyl)lysine. Succinyl-CoA + Enzyme N6-(dihydrolipoyl)lysine <=> CoA + [Dihydrolipoyllysine-residue succinyltransferase] S-succinyldihydrolipoyllysine (R02570, EC 2.3.1.61). Catalysed by 2-oxoglutarate dehydrogenase E2 component (dihydrolipoamide succinyltransferase): sucB (HH1059_01070).
(6) Enzyme N6-(dihydrolipoyl)lysine <=> Enzyme N6-(lipoyl)lysine. Enzyme N6-(dihydrolipoyl)lysine + NAD+ <=> Enzyme N6-(lipoyl)lysine + NADH + H+ (R07618, EC 1.8.1.4). Catalysed by dihydrolipoyl dehydrogenase: lpdG (HH1059_01080), HH1059_19430, lpdA (HH1059_24570).
(7) Succinyl-CoA <=> Succinate. ATP + Succinate + CoA <=> ADP + Orthophosphate + Succinyl-CoA (R00405, EC 6.2.1.5). Catalysed by succinyl-CoA synthetase alpha subunit: sucD (HH1059_02160); succinyl-CoA synthetase beta subunit: sucC (HH1059_02150).
(8) Succinate <=> Fumarate. Quinone + Succinate <=> Hydroquinone + Fumarate (R02164, EC 1.3.5.1). Catalysed by succinate dehydrogenase flavoprotein subunit: HH1059_16110, sdhA (HH1059_05480); succinate dehydrogenase iron-sulfur subunit: HH1059_16100, HH1059_05470; succinate dehydrogenase cytochrome b subunit: HH1059_16130, HH1059_05490; succinate dehydrogenase membrane anchor subunit: HH1059_16120.
(9) Fumarate <=> (S)-Malate. (S)-Malate <=> Fumarate + H2O (R01082, EC 4.2.1.2). Catalysed by fumarate hydratase, class II: fumC (HH1059_15910).
(10) (S)-Malate <=> Oxaloacetate. (S)-Malate + NAD+ <=> Oxaloacetate + NADH + H+ (R00342, EC 1.1.1.37). Catalysed by malate dehydrogenase: mdh (HH1059_21990).

[Pyruvate oxidation, pyruvate => acetyl-CoA (module M00307, complete in this genome)]
(1) Pyruvate + Thiamin diphosphate => 2-(alpha-Hydroxyethyl)thiamine diphosphate. Pyruvate + Thiamin diphosphate <=> 2-(alpha-Hydroxyethyl)thiamine diphosphate + CO2 (R00014, EC 1.2.4.1). Catalysed by pyruvate dehydrogenase E1 component: aceE (HH1059_24590).
(2) 2-(alpha-Hydroxyethyl)thiamine diphosphate + Enzyme N6-(lipoyl)lysine <=> [Dihydrolipoyllysine-residue acetyltransferase] S-acetyldihydrolipoyllysine + Thiamin diphosphate (R03270, EC 1.2.4.1). Catalysed by pyruvate dehydrogenase E1 component: aceE.
(3) [Dihydrolipoyllysine-residue acetyltransferase] S-acetyldihydrolipoyllysine <=> Acetyl-CoA + Enzyme N6-(dihydrolipoyl)lysine. Acetyl-CoA + Enzyme N6-(dihydrolipoyl)lysine <=> CoA + [Dihydrolipoyllysine-residue acetyltransferase] S-acetyldihydrolipoyllysine (R02569, EC 2.3.1.12). Catalysed by pyruvate dehydrogenase E2 component (dihydrolipoyllysine-residue acetyltransferase): HH1059_24580.
* Alternative to steps 1-3: Pyruvate => Acetyl-CoA. Pyruvate + CoA + NAD+ <=> Acetyl-CoA + CO2 + NADH + H+ (R00209, EC 1.2.1.104). Catalysed by pyruvate dehydrogenase E1 component: aceE; dihydrolipoyl dehydrogenase: lpdG, HH1059_19430, lpdA; pyruvate dehydrogenase E2 component (dihydrolipoyllysine-residue acetyltransferase): HH1059_24580. Alternatively: 2 Reduced ferredoxin + Acetyl-CoA + CO2 + 2 H+ <=> 2 Oxidized ferredoxin + Pyruvate + CoA (R01196, EC 1.2.7.1). Catalysed by pyruvate-ferredoxin/flavodoxin oxidoreductase: HH1059_07950. Alternatively: Pyruvate + CoA + Oxidized flavodoxin <=> Acetyl-CoA + CO2 + Reduced flavodoxin (R10866, EC 1.2.8.1). Catalysed by pyruvate-ferredoxin/flavodoxin oxidoreductase: HH1059_07950.
(4) Enzyme N6-(dihydrolipoyl)lysine <=> Enzyme N6-(lipoyl)lysine. Reaction R07618 (lpdG, HH1059_19430, lpdA), as in step 6 of module M00009.

[Further reactions]
* Oxaloacetate => Phosphoenolpyruvate. GTP + Oxaloacetate <=> GDP + Phosphoenolpyruvate + CO2 (R00431, EC 4.1.1.32). Catalysed by phosphoenolpyruvate carboxykinase (GTP): pckG (HH1059_14650).
* Oxaloacetate => Phosphoenolpyruvate. ITP + Oxaloacetate <=> IDP + Phosphoenolpyruvate + CO2 (R00726, EC 4.1.1.32). Catalysed by phosphoenolpyruvate carboxykinase (GTP): pckG.
* Pyruvate => Oxaloacetate. ATP + Pyruvate + HCO3- <=> ADP + Orthophosphate + Oxaloacetate (R00344, EC 6.4.1.1). Catalysed by pyruvate carboxylase: pycA (HH1059_19800).

[Modules complete in this genome]
* Citrate cycle, first carbon oxidation, oxaloacetate => 2-oxoglutarate (M00010)
* Citrate cycle, second carbon oxidation, 2-oxoglutarate => oxaloacetate (M00011)
* Gluconeogenesis, oxaloacetate => fructose-6P (M00003)
* Citrate cycle (TCA cycle, Krebs cycle) (M00009)
* Pyruvate oxidation, pyruvate => acetyl-CoA (M00307)
* Methylcitrate cycle (M00982)
